Organism: Monodon monoceros. Proteins placed by automatic annotation (unreviewed entries).

Sub-pathway: acetoacetate from (S)-3-hydroxy-3-methylglutaryl-CoA
Step 1 of 1: hydroxymethylglutaryl-CoA lyase (EC 4.1.3.4). Genes: HMGCL (A0A8C6B612), HMGCLL1 (A0A8C6BMJ9)
  (3S)-3-hydroxy-3-methylglutaryl-CoA = acetoacetate + acetyl-CoA [RHEA:24404]

Pathway: (S)-3-hydroxy-3-methylglutaryl-CoA degradation (metabolic intermediate metabolism) in Monodon monoceros.
